Protein translocation > mitochondrion > inner mitochondrion membrane TIM22 insertion system
Calamus simplicifolius, MapMan bin assignment (PLAZA 5.0)

Identifier: 23.2.4
Parent bin: Protein translocation > mitochondrion
Child terms with annotated genes: Protein translocation > mitochondrion > inner mitochondrion membrane TIM22 insertion system > component Tim22 (2); Protein translocation > mitochondrion > inner mitochondrion membrane TIM22 insertion system > component Tim8 (1); Protein translocation > mitochondrion > inner mitochondrion membrane TIM22 insertion system > component Tim9 (1); Protein translocation > mitochondrion > inner mitochondrion membrane TIM22 insertion system > component Tim10 (2); Protein translocation > mitochondrion > inner mitochondrion membrane TIM22 insertion system > component Tim13 (1)

Protein translocation > mitochondrion > inner mitochondrion membrane TIM22 insertion system > component Tim22 (2):
CALSI_Maker00049143, CALSI_Maker00001005

Protein translocation > mitochondrion > inner mitochondrion membrane TIM22 insertion system > component Tim8 (1):
CALSI_Maker00018026

Protein translocation > mitochondrion > inner mitochondrion membrane TIM22 insertion system > component Tim9 (1):
CALSI_Maker00020891

Protein translocation > mitochondrion > inner mitochondrion membrane TIM22 insertion system > component Tim10 (2):
CALSI_Maker00009905, CALSI_Maker00011255

Protein translocation > mitochondrion > inner mitochondrion membrane TIM22 insertion system > component Tim13 (1):
CALSI_Maker00001544
